Exchange/demand reaction in Enterobacter roggenkampii 35734
Subsystem of AGORA2 Enterobacter roggenkampii 35734, a genome-scale metabolic model of Enterobacter roggenkampii 35734, version 2.01. It holds 186 reactions and 106 genes.

1. Demand for ATP, Cytosolic (DM_atp_c_)
   ATP + H2O → ADP + H+ + phosphate  (cytosol)

2. DNA replication (dreplication)
   → DNA replication  (cytosol)
   Genes: LI67_RS23310 and LI67_RS20520 and unknown gene and LI67_RS23705 and LI67_RS06070 and LI67_RS04985 and LI67_RS16300 and (LI67_RS20695 or LI67_RS17650 or LI67_RS00600) and LI67_RS13235 and LI67_RS17165 and LI67_RS06925 and LI67_RS00805 and unknown genes and LI67_RS20460 and LI67_RS09555 and unknown genes and (LI67_RS02420 or LI67_RS20220 or LI67_RS25050) and LI67_RS00815 and unknown gene and LI67_RS00800

3. Protein biosynthesis (pbiosynthesis)
   → Protein biosynthesis  (cytosol)
   Genes: LI67_RS21170 and LI67_RS17715 and LI67_RS08225 and LI67_RS06935 and LI67_RS19375 and LI67_RS01870 and LI67_RS21960 and LI67_RS22125 and LI67_RS22000 and LI67_RS21500 and LI67_RS21505 and LI67_RS22070 and LI67_RS03150 and LI67_RS10085 and LI67_RS10110 and LI67_RS21970 and LI67_RS10100 and LI67_RS05005 and LI67_RS03165 and LI67_RS09505 and unknown gene and LI67_RS06225 and LI67_RS21275 and LI67_RS21980 and LI67_RS21420 and unknown gene and (LI67_RS05995 or LI67_RS21985) and LI67_RS04295 and LI67_RS01340 and LI67_RS22050 and LI67_RS22035 and LI67_RS17120 and LI67_RS21995 and LI67_RS22020 and LI67_RS12110 and LI67_RS22075 and (LI67_RS22320 or LI67_RS03600) and LI67_RS22030 and LI67_RS22010 and LI67_RS04910 and LI67_RS20690 and LI67_RS01685 and LI67_RS15890 and LI67_RS12150 and LI67_RS10105 and LI67_RS10545 and LI67_RS18600 and LI67_RS01865 and LI67_RS22130 and unknown gene and LI67_RS18160 and LI67_RS01860 and LI67_RS22015 and LI67_RS24505 and LI67_RS21975 and LI67_RS22025 and unknown gene and LI67_RS08405 and LI67_RS10095 and LI67_RS18175 and LI67_RS01690 and (LI67_RS05990 or LI67_RS23700) and LI67_RS21280 and LI67_RS22065 and LI67_RS03160 and LI67_RS22005 and LI67_RS22060 and LI67_RS21925 and LI67_RS22080 and LI67_RS01335 and LI67_RS22090 and LI67_RS22085 and LI67_RS22055 and LI67_RS04285 and LI67_RS22040 and LI67_RS22095 and LI67_RS22045

4. RNA transcription (rtranscription)
   → RNA transcription  (cytosol)
   Genes: LI67_RS17965 and LI67_RS01880 and LI67_RS18165 and LI67_RS16675 and unknown gene and LI67_RS24500 and LI67_RS01875 and LI67_RS20700 and LI67_RS21965 and unknown gene and LI67_RS20620 and unknown gene and LI67_RS21190

Boundary reactions, cytosol, leaves the system: 2-(Hydroxymethyl)phenol; 4-Hydroxy-benzyl alcohol; 5-deoxyribose; 5-Methylthio-D-ribose; Hydroquinone.

Boundary reactions, cytosol, both ways: 4,5-dihydroxy-2,3-pentanedione; Produced biomass; Peptidoglycan polymer (n-1 subunits).

Boundary reactions, extracellular space, both ways: (S)-propane-1,2-diol; meso-2,6-Diaminoheptanedioate; 2-Dehydro-3-deoxy-D-gluconate; (3,4-dihydroxyphenyl)acetate; 3-Hydroxyphenylacetate; L-cysteate(1-); Acetate; Acetaldehyde; N-acetyl-D-glucosamine; Adenosine; Adenosylcobalamin; 2-Oxoglutarate; D-alanine; L-alanine; L-alanyl-L-aspartate; L-alanyl-L-glutamine; L-alanyl-L-glutamate; L-alanylglycine; L-alanyl-L-histidine; L-alanyl-L-leucine; L-alanyl-L-threonine; Allantoin; D-Arabinose; L-arabinose; Arbutin; L-arginine; arsenite; arsenate; L-aspartate; butanesulfonate; benzoate; Benzamide; calcium(2+); Cob(I)alamin; Cob(II)alamin; Cadmium; cellobiose; L-cysteinylglycine; Choline; Citrate; Chloride; Carbon dioxide; Co2+; cytosine; Cu2+; Cytidine; 2-deoxyadenosine; Deoxycytidine; laurate; Deoxyguanosine; Diacetyl; Deoxyinosine; 2-deoxy-D-ribose; Deoxyuridine; ethanesulfonate; Ethanol; Fe2+; Fe3+; Ferrichrome; Formate; D-Fructose; L-Fucose 1-phosphate; L-fucose; Fumarate; D-Glucose 6-phosphate; D-Galactose; D-Galactarate; galactitol; D-Galacturonate; D-Glucosamine; glycolaldehyde; D-glucose; D-gluconate; D-glucarate(2-); D-glucuronate; L-glutamine; L-glutamate; Glycine; Glycyl-L-asparagine; Glycyl-L-aspartate; glycine betaine; Glycerol; Glycerol 3-phosphate; Gly-Cys; Glycyl-L-glutamine; Glycyl-L-glutamate; Glycylleucine; Glycyl-L-methionine; Glycylphenylalanine; Glycylproline; Glycyl-L-tyrosine; Guanosine; proton; Water; Hexadecanoate (n-C16:0); hexanesulfonate; Hg2+; L-histidine; Hypoxanthine; L-isoleucine; myo-inositol; Inosine; Isethionic acid; potassium; D-lactate; L-lactate; Lactose; L-leucine; L-lysine; L-malate; Maltose; Maltohexaose; maltotriose; D-Mannose; D-Mannose 6-phosphate; Melibiose; D-Methionine; L-methionine; L-methionyl-L-alanine; L-methionine-R-sulfoxide; L-Methionine Sulfoxide; magnesium; Mn2+; D-Mannitol; 3-(n-Morpholino)Propanesulfonic Acid; methanesulfonate; Sodium; Ammonium; nickel; NMN; Nitrite; Nitrate; O2; octadecanoate (n-C18:0); Ornithine; oxalate(2-); Lead; L-phenylalanine; Protoheme; hydrogenphosphate; (R)-Pantothenate; Diphosphate; Phenylpropanoate; L-proline; Putrescine; Raffinose; D-ribose; L-Rhamnose; Salicin; D-glucitol.

Boundary reactions, extracellular space, both ways: D-serine; L-serine; Siroheme; sulfate; Spermidine; Stachyose; Succinate; Sucrose; sulfoacetate; Taurine; Thiamin; L-threonine; Thymidine; Trehalose; L-tryptophan; thiosulfate(2-); tetradecanoate (n-C14:0); L-tyrosine; uracil; Uridine; L-valine; Xanthine; aldehydo-D-xylose; Zinc.